L-leucine biosynthesis in Novosphingobium silvae

Class: Amino-acid biosynthesis. Proteins placed by automatic annotation (unreviewed entries).

Sub-pathway: L-leucine from 3-methyl-2-oxobutanoate
Step 1 of 4: 2-isopropylmalate synthase (EC 2.3.3.13). Genes: leuA (GR702_09665, A0A7X4GG58)
  3-methyl-2-oxobutanoate + acetyl-CoA + H2O = (2S)-2-isopropylmalate + CoA + H(+) [RHEA:21524]
Step 2 of 4: 3-isopropylmalate dehydratase (EC 4.2.1.33). Genes: leuD (GR702_13470, A0A7X4GHJ2), leuC (GR702_13480, A0A7X4GHJ5)
  (2R,3S)-3-isopropylmalate = (2S)-2-isopropylmalate [RHEA:32287]
Step 3 of 4: 3-isopropylmalate dehydrogenase (EC 1.1.1.85). Genes: leuB (GR702_14670, A0A7X4K949)
  (2R,3S)-3-isopropylmalate + NAD(+) = 4-methyl-2-oxopentanoate + CO2 + NADH [RHEA:32271]
Step 4 of 4: branched-chain-amino-acid transaminase (EC 2.6.1.42). Genes: GR702_14640 (A0A7X4GJP3)
  L-isoleucine + 2-oxoglutarate = (S)-3-methyl-2-oxopentanoate + L-glutamate [RHEA:24801]
  L-valine + 2-oxoglutarate = 3-methyl-2-oxobutanoate + L-glutamate [RHEA:24813]
  L-leucine + 2-oxoglutarate = 4-methyl-2-oxopentanoate + L-glutamate [RHEA:18321]
